Pathway: One carbon pool by folate - Herbaspirillum rubrisubalbicans
KEGG pathway hrb00670
Organism: Herbaspirillum rubrisubalbicans (Prokaryotes > Bacteria > Betaproteobacteria > Herbaspirillum)
Derived from the reference map by orthology, which does not show that the pathway is active here.
Class: Metabolism > Metabolism of cofactors and vitamins

C1-unit interconversion, prokaryotes (module M00140, partly present):
1) Tetrahydrofolate <=> 5,10-Methylenetetrahydrofolate. 5,10-Methylenetetrahydrofolate + Glycine + H2O <=> Tetrahydrofolate + L-Serine (R00945, EC 2.1.2.1). Catalysed by glycine hydroxymethyltransferase: glyA (Hrubri_1040).
2) 5,10-Methylenetetrahydrofolate <=> 5,10-Methenyltetrahydrofolate. 5,10-Methylenetetrahydrofolate + NADP+ <=> 5,10-Methenyltetrahydrofolate + NADPH (R01220, EC 1.5.1.5). Catalysed by methylenetetrahydrofolate dehydrogenase (NADP+) / methenyltetrahydrofolate cyclohydrolase: folD (Hrubri_1276).
3) 5,10-Methenyltetrahydrofolate <=> 10-Formyltetrahydrofolate. 5,10-Methenyltetrahydrofolate + H2O <=> 10-Formyltetrahydrofolate + H+ (R01655, EC 3.5.4.9). Catalysed by methylenetetrahydrofolate dehydrogenase (NADP+) / methenyltetrahydrofolate cyclohydrolase: folD.
4) 10-Formyltetrahydrofolate <=> Tetrahydrofolate. Reaction R00943. No gene is listed for this step.

Methionine degradation (module M00035, partly present):
1) L-Methionine => S-Adenosyl-L-methionine. Orthophosphate + Diphosphate + S-Adenosyl-L-methionine <=> ATP + L-Methionine + H2O (R00177, EC 2.5.1.6). Catalysed by S-adenosylmethionine synthetase: metK (Hrubri_4213).
2) S-Adenosyl-L-methionine => S-Adenosyl-L-homocysteine. Reaction R04858. No gene is listed for this step.
3) S-Adenosyl-L-homocysteine => L-Homocysteine. S-Adenosyl-L-homocysteine + H2O <=> Adenosine + L-Homocysteine (R00192, EC 3.13.2.1). Catalysed by adenosylhomocysteinase: ahcY (Hrubri_4212).
4) L-Serine + L-Homocysteine => L-Cystathionine. Reaction R01290. No gene is listed for this step.

Further reactions:
  5-Methyltetrahydrofolate <=> Tetrahydrofolate. 5-Methyltetrahydrofolate + L-Homocysteine <=> Tetrahydrofolate + L-Methionine (R00946, EC 2.1.1.13). Catalysed by 5-methyltetrahydrofolate--homocysteine methyltransferase: metH (Hrubri_4277).
  5,10-Methylenetetrahydrofolate <=> Dihydrofolate. dUMP + 5,10-Methylenetetrahydrofolate <=> Dihydrofolate + dTMP (R02101, EC 2.1.1.45). Catalysed by thymidylate synthase: thyA (Hrubri_3457).
  Dihydrofolate <=> Tetrahydrofolate. Tetrahydrofolate + NAD+ <=> Dihydrofolate + NADH + H+ (R00936, EC 1.5.1.3). Catalysed by dihydrofolate reductase: folA (Hrubri_3463).
  Dihydrofolate <=> Tetrahydrofolate. Tetrahydrofolate + NADP+ <=> Dihydrofolate + NADPH + H+ (R00939, EC 1.5.1.3). Catalysed by dihydrofolate reductase: folA.
  5,10-Methylenetetrahydrofolate => 5-Methyltetrahydrofolate. 5-Methyltetrahydrofolate + NAD+ <=> 5,10-Methylenetetrahydrofolate + NADH + H+ (R07168, EC 1.5.1.54). Catalysed by methylenetetrahydrofolate reductase (NADH): metF (Hrubri_4210).
  Folinic acid => 5,10-Methenyltetrahydrofolate. ATP + Folinic acid + H+ <=> ADP + Orthophosphate + 5,10-Methenyltetrahydrofolate (R02301, EC 6.3.3.2). Catalysed by 5-formyltetrahydrofolate cyclo-ligase: Hrubri_4209.
  5,10-Methenyltetrahydrofolate => Tetrahydrofolate. 5'-Phosphoribosylglycinamide + 5,10-Methenyltetrahydrofolate + H2O <=> 5'-Phosphoribosyl-N-formylglycinamide + Tetrahydrofolate (R04326, EC 2.1.2.2). Catalysed by phosphoribosylglycinamide formyltransferase 1: purN (Hrubri_0984).
  10-Formyltetrahydrofolate => Tetrahydrofolate. 10-Formyltetrahydrofolate + H2O <=> Formate + Tetrahydrofolate (R00944, EC 3.5.1.10). Catalysed by formyltetrahydrofolate deformylase: purU (Hrubri_1489).
  10-Formyltetrahydrofolate <=> Tetrahydrofolate. 10-Formyltetrahydrofolate + 5'-Phosphoribosylglycinamide <=> Tetrahydrofolate + 5'-Phosphoribosyl-N-formylglycinamide (R04325, EC 2.1.2.2). Catalysed by phosphoribosylglycinamide formyltransferase 1: purN.
  10-Formyltetrahydrofolate <=> Tetrahydrofolate. 10-Formyltetrahydrofolate + 1-(5'-Phosphoribosyl)-5-amino-4-imidazolecarboxamide <=> Tetrahydrofolate + 1-(5'-Phosphoribosyl)-5-formamido-4-imidazolecarboxamide (R04560, EC 2.1.2.3). Catalysed by phosphoribosylaminoimidazolecarboxamide formyltransferase / IMP cyclohydrolase: purH (Hrubri_0395).
  Folate => Tetrahydrofolate. Tetrahydrofolate + 2 NAD+ <=> Folate + 2 NADH + 2 H+ (R00937, EC 1.5.1.3). Catalysed by dihydrofolate reductase: folA.
  Folate => Tetrahydrofolate. Tetrahydrofolate + 2 NADP+ <=> Folate + 2 NADPH + 2 H+ (R00940, EC 1.5.1.3). Catalysed by dihydrofolate reductase: folA.
  Folate <=> Dihydrofolate. Dihydrofolate + NAD+ <=> Folate + NADH + H+ (R02235, EC 1.5.1.3). Catalysed by dihydrofolate reductase: folA.
  Folate <=> Dihydrofolate. Dihydrofolate + NADP+ <=> Folate + NADPH + H+ (R02236, EC 1.5.1.3). Catalysed by dihydrofolate reductase: folA.

Other genes on the map:
  lpdA (Hrubri_1280): 2-oxoglutarate dehydrogenase, E3 component, lipoamide dehydrogenase protein [K00382; EC 1.8.1.4]
  lpdA (Hrubri_2991): 2-oxoglutarate dehydrogenase, E3 component, lipoamide dehydrogenase protein [K00382; EC 1.8.1.4]
  gcvH (Hrubri_1477): glycine cleavage system H (lipoate-binding) protein [K02437]

Modules complete in this genome:
  Tetrahydrofolate biosynthesis, GTP => THF (M00126)
